MapMan bin: RNA processing > mRNA sequestration > mRNA endoribonuclease (G3BP)
Species: Elaeis guineensis
Database: MapMan bin assignment (PLAZA 5.0)
Identifier: 16.8.1
Parent bin: RNA processing > mRNA sequestration

Genes assigned to this bin (9):
- p5.00_sc00017_p0289
- p5.00_sc00113_p0055
- p5.00_sc00521_p0001
- p5.00_sc00076_p0095
- p5.00_sc00011_p0029
- p5.00_sc00306_p0027
- p5.00_sc00082_p0033
- p5.00_sc00083_p0050
- p5.00_sc00071_p0044
